Organism: Labilibaculum antarcticum SPP2, genome GCF_002356295.1 (Bacteroidota); 8 of 12 orthologous groups of one pathway present.

- RlmF, 23S rRNA A1618 N6-methylase RlmF (COG3129; EC 2.1.1.181): ALGA_RS22545 (WP_096433230.1, 328 aa)
- RlmH, 23S rRNA pseudoU1915 N3-methylase RlmH (COG1576; EC 2.1.1.177): ALGA_RS10625 (WP_096429283.1, 157 aa)
- RlmK, 23S rRNA G2069 N7-methylase RlmK or C1962 C5-methylase RlmI (COG1092; EC 2.1.1.264): ALGA_RS04060 (WP_231706051.1, 395 aa)
- RlmL, 23S rRNA G2445 N2-methylase RlmL (COG0116; EC 2.1.1.173): ALGA_RS15660 (WP_096430705.1, 387 aa)
- RlmN, 23S rRNA A2503 and tRNA A37 adenine C2-methylase RlmN (COG0820; EC 2.1.1.192): ALGA_RS12630 (WP_231705957.1, 350 aa)
- RlhA, 23S rRNA C2501 and tRNA U34 5'-hydroxylation protein RlhA/YrrN/YrrO (COG0826): ALGA_RS01450 (WP_096427605.1, 606 aa), ALGA_RS01515 (WP_096427618.1, 754 aa), ALGA_RS08675 (WP_096428951.1, 418 aa)
- RluA, 23S rRNA- or tRNA-specific pseudouridine synthase RluA (COG0564; EC 5.4.99.28;EC 5.4.99.29): ALGA_RS01510 (WP_197705670.1, 235 aa), ALGA_RS04525 (WP_096428203.1, 232 aa), ALGA_RS06560 (WP_096428569.1, 301 aa), ALGA_RS11930 (WP_096429512.1, 358 aa)
- YhaM, 23S rRNA maturation 3'-5' exoribonuclease YhaM (COG3481): ALGA_RS02695 (WP_197705683.1, 185 aa)
Not found in this genome: RlmE (COG0293), RlmJ (COG2961), RlmM (COG2933), MrnC (COG1939)

Pathway or system: 23S rRNA modification.
